Mitochondrial biogenesis

Organism: Sus scrofa
Source: Reactome R-SSC-1592230; GO: mitochondrion organization (GO:0007005)

Inferred computationally, by protein orthology, from the curated human pathway; names of forms and residue numbers follow that pathway's proteins.

Part of: Organelle biogenesis and maintenance
Child pathways:
- Cristae formation
- Transcriptional activation of mitochondrial biogenesis

Evidence (PubMed): 22265687, 22817841, 19076454, 18430751, 21757760, 21629705, 20933024, 19262508, 20533901, 19276888, 19682549, 21543634, 20649548, 19008463, 19575678, 15744310, 22146081

Genes (sub-pathways included) (39): A0A286ZQJ2, A0A287A2B0, A0A4X1TZ73, A0A8W4F7B9, A0A8W4FDZ8, A0A8W4FGL8, ACSS2, ATP5F1A, ATP5F1B, ATP5F1C, ATP5F1D, ATP5MC1, ATP5MC2, ATP5MC3, ATP5MG, ATP5MJ, ATP5MK, ATP5PB, ATP5PD, ATP5PF, ATP5PO, ATP6, ATP8, CYCS, F1RHI4, GABPA, GABPB1, GLUD1, I3LCB9, IDH2, K7GS22, LOC100519295, LOC100519871, LOC100522842, LOC100621347, SIRT3, SIRT4, SIRT5, SOD2